Protein glycosylation in Phytophthora infestans T30-4

Class: Protein modification. Proteins placed by automatic annotation (unreviewed entries).

Member: UDP-N-acetylglucosamine--dolichyl-phosphate N-acetylglucosaminephosphotransferase (EC 2.7.8.15). Genes: PITG_17022 (D0NUL8)
  a di-trans,poly-cis-dolichyl phosphate + UDP-N-acetyl-alpha-D-glucosamine = an N-acetyl-alpha-D-glucosaminyl-diphospho-di-trans,poly-cis-dolichol + UMP [RHEA:13289]
Member: dolichyldiphosphatase (EC 3.6.1.43). Genes: PITG_09990 (D0NE07), PITG_09991 (D0NE08)
  a di-trans,poly-cis-dolichyl diphosphate + H2O = a di-trans,poly-cis-dolichyl phosphate + phosphate + H(+) [RHEA:14385]
Member: dolichyl-phosphate beta-D-mannosyltransferase (EC 2.4.1.83). Genes: PITG_09937 (D0NDW3)
  a di-trans,poly-cis-dolichyl phosphate + GDP-alpha-D-mannose = a di-trans,poly-cis-dolichyl beta-D-mannosyl phosphate + GDP [RHEA:21184]
Member: dolichyl-diphosphooligosaccharide--protein glycotransferase (EC 2.4.99.18). Genes: PITG_00632 (D0MRA6), PITG_04610 (D0N1M4)
  a di-trans,poly-cis-dolichyl diphosphooligosaccharide + L-asparaginyl-[protein] = N(4)-(oligosaccharide-(1->4)-N-acetyl-beta-D-glucosaminyl-(1->4)-N-acetyl-beta-D-glucosaminyl)-L-asparaginyl-[protein] + a di-trans,poly-cis-dolichyl diphosphate + H(+) [RHEA:22980]
Member: GDP-Man:Man3GlcNAc2-PP-dolichol alpha-1,2-mannosyltransferase (EC 2.4.1.131). Genes: PITG_16062 (D0NSS5)
  an alpha-D-Man-(1->3)-[alpha-D-Man-(1->6)]-beta-D-Man-(1->4)-beta-D-GlcNAc-(1->4)-alpha-D-GlcNAc-diphospho-di-trans,poly-cis-dolichol + 2 GDP-alpha-D-mannose = an alpha-D-Man-(1->2)-alpha-D-Man-(1->2)-alpha-D-Man-(1->3)-[alpha-D-Man-(1->6)]-beta-D-Man-(1->4)-beta-D-GlcNAc-(1->4)-alpha-D-GlcNAc-diphospho-di-trans,poly-cis-dolichol + 2 GDP + 2 H(+) [RHEA:29523]
Member: dolichyl-P-Man:Man7GlcNAc2-PP-dolichol alpha-1,6-mannosyltransferase (EC 2.4.1.260). Genes: PITG_10838 (D0NH74)
  an alpha-D-Man-(1->2)-alpha-D-Man-(1->2)-alpha-D-Man-(1->3)-[alpha-D-Man-(1->2)-alpha-D-Man-(1->3)-alpha-D-Man-(1->6)]-beta-D-Man-(1->4)-beta-D-GlcNAc-(1->4)-alpha-D-GlcNAc-diphospho-di-trans,poly-cis-dolichol + a di-trans,poly-cis-dolichyl beta-D-mannosyl phosphate = an alpha-D-Man-(1->2)-alpha-D-Man-(1->2)-alpha-D-Man-(1->3)-[alpha-D-Man-(1->2)-alpha-D-Man-(1->3)-[alpha-D-Man-(1->6)]-alpha-D-Man-(1->6)]-beta-D-Man-(1->4)-beta-D-GlcNAc-(1->4)-alpha-D-GlcNAc-diphospho-di-trans,poly-cis-dolichol + a di-trans,poly-cis-dolichyl phosphate + H(+) [RHEA:29535]
Other members. Genes: PITG_01003 (D0MS78), PITG_05541 (D0N326), PITG_06279 (D0N4H8), PITG_06685 (D0N5F9), PITG_07201 (D0N7I0), PITG_07310 (D0N7S5), PITG_09474 (D0NC34), PITG_12881 (D0NLD6), PITG_13291 (D0NLM0), PITG_14909 (D0NPA5), PITG_14597 (D0NQM9), PITG_16479 (D0NTR2), PITG_16366 (D0NU46), PITG_17928 (D0NXA5), PITG_17982 (D0NXF1), PITG_18053 (D0NY30), PITG_19557 (D0P0B8)
